# Fatty acid degradation - Acidobacterium capsulatum
KEGG pathway aca00071
Organism: Acidobacterium capsulatum (Prokaryotes > Bacteria > Acidobacteriota > Acidobacterium)
Genes are placed on KEGG's reference pathway by orthology. The organism may not use every step.
Class: Metabolism > Lipid metabolism

[Reactions]
(S)-3-Hydroxyhexadecanoyl-CoA <=> 3-Oxopalmitoyl-CoA. (S)-3-Hydroxyhexadecanoyl-CoA + NAD+ <=> 3-Oxopalmitoyl-CoA + NADH + H+ (R04737, EC 1.1.1.35). Catalysed by 3-hydroxyacyl-CoA dehydrogenase: fadB (ACP_1047).
3-Oxopalmitoyl-CoA <=> Tetradecanoyl-CoA + Acetyl-CoA. Tetradecanoyl-CoA + Acetyl-CoA <=> CoA + 3-Oxopalmitoyl-CoA (R03991, EC 2.3.1.16). Catalysed by acetyl-CoA acyltransferase: ACP_2819.
(S)-3-Hydroxytetradecanoyl-CoA <=> 3-Oxotetradecanoyl-CoA. (S)-3-Hydroxytetradecanoyl-CoA + NAD+ <=> 3-Oxotetradecanoyl-CoA + NADH (R04739, EC 1.1.1.35). Catalysed by 3-hydroxyacyl-CoA dehydrogenase: fadB.
3-Oxotetradecanoyl-CoA <=> Lauroyl-CoA + Acetyl-CoA. Lauroyl-CoA + Acetyl-CoA <=> CoA + 3-Oxotetradecanoyl-CoA (R03858, EC 2.3.1.16). Catalysed by acetyl-CoA acyltransferase: ACP_2819.
(S)-3-Hydroxydodecanoyl-CoA <=> 3-Oxododecanoyl-CoA. (S)-3-Hydroxydodecanoyl-CoA + NAD+ <=> 3-Oxododecanoyl-CoA + NADH + H+ (R04741, EC 1.1.1.35). Catalysed by 3-hydroxyacyl-CoA dehydrogenase: fadB.
3-Oxododecanoyl-CoA <=> Decanoyl-CoA + Acetyl-CoA. Decanoyl-CoA + Acetyl-CoA <=> CoA + 3-Oxododecanoyl-CoA (R04742, EC 2.3.1.16). Catalysed by acetyl-CoA acyltransferase: ACP_2819.
(S)-Hydroxydecanoyl-CoA <=> 3-Oxodecanoyl-CoA. (S)-Hydroxydecanoyl-CoA + NAD+ <=> 3-Oxodecanoyl-CoA + NADH + H+ (R04743, EC 1.1.1.35). Catalysed by 3-hydroxyacyl-CoA dehydrogenase: fadB.
3-Oxodecanoyl-CoA <=> Octanoyl-CoA + Acetyl-CoA. Octanoyl-CoA + Acetyl-CoA <=> CoA + 3-Oxodecanoyl-CoA (R03778, EC 2.3.1.16). Catalysed by acetyl-CoA acyltransferase: ACP_2819.
(S)-3-Hydroxyoctanoyl-CoA <=> 3-Oxooctanoyl-CoA. (S)-3-Hydroxyoctanoyl-CoA + NAD+ <=> 3-Oxooctanoyl-CoA + NADH + H+ (R04745, EC 1.1.1.35). Catalysed by 3-hydroxyacyl-CoA dehydrogenase: fadB.
3-Oxooctanoyl-CoA <=> Hexanoyl-CoA + Acetyl-CoA. Hexanoyl-CoA + Acetyl-CoA <=> CoA + 3-Oxooctanoyl-CoA (R04747, EC 2.3.1.16). Catalysed by acetyl-CoA acyltransferase: ACP_2819.
Hexanoyl-CoA => trans-Hex-2-enoyl-CoA. Hexanoyl-CoA + FAD <=> trans-Hex-2-enoyl-CoA + FADH2 (R04751, EC 1.3.8.1). Catalysed by butyryl-CoA dehydrogenase: ACP_2397.
(S)-Hydroxyhexanoyl-CoA <=> 3-Oxohexanoyl-CoA. (S)-Hydroxyhexanoyl-CoA + NAD+ <=> 3-Oxohexanoyl-CoA + NADH + H+ (R04748, EC 1.1.1.35). Catalysed by 3-hydroxyacyl-CoA dehydrogenase: fadB.
3-Oxohexanoyl-CoA <=> Butanoyl-CoA + Acetyl-CoA. Acetyl-CoA + Butanoyl-CoA <=> CoA + 3-Oxohexanoyl-CoA (R01177, EC 2.3.1.16, 2.3.1.9). Catalysed by acetyl-CoA C-acetyltransferase: ACP_2309; acetyl-CoA acyltransferase: ACP_2819.
Butanoyl-CoA => Crotonoyl-CoA. Butanoyl-CoA + FAD <=> FADH2 + Crotonoyl-CoA (R01175, EC 1.3.8.1). Catalysed by butyryl-CoA dehydrogenase: ACP_2397.
(S)-3-Hydroxybutanoyl-CoA <=> Acetoacetyl-CoA. (S)-3-Hydroxybutanoyl-CoA + NAD+ <=> Acetoacetyl-CoA + NADH + H+ (R01975, EC 1.1.1.35). Catalysed by 3-hydroxyacyl-CoA dehydrogenase: fadB.
Acetoacetyl-CoA <=> Acetyl-CoA. 2 Acetyl-CoA <=> CoA + Acetoacetyl-CoA (R00238, EC 2.3.1.16, 2.3.1.9). Catalysed by acetyl-CoA C-acetyltransferase: ACP_2309; acetyl-CoA acyltransferase: ACP_2819.
Hexadecanoic acid <=> Palmitoyl-CoA. ATP + Hexadecanoic acid + CoA <=> AMP + Palmitoyl-CoA + Diphosphate (R01280, EC 6.2.1.3). Catalysed by long-chain-fatty-acid---CoA ligase: ACP_0820, ACP_2704.
Glutaryl-CoA => Crotonoyl-CoA. Glutaryl-CoA + FAD <=> FADH2 + Crotonoyl-CoA + CO2 (R02487, EC 1.3.8.6). Catalysed by glutaryl-CoA dehydrogenase: gcdH (ACP_0176).
Primary alcohol <=> Aldehyde. Primary alcohol + NAD+ <=> Aldehyde + NADH + H+ (R00623, EC 1.1.1.1). Catalysed by alcohol dehydrogenase, propanol-preferring: ACP_0589, adh (ACP_3493).
Aldehyde <=> Fatty acid. Aldehyde + NAD+ + H2O <=> Fatty acid + NADH + H+ (R00631, EC 1.2.1.3). Catalysed by aldehyde dehydrogenase (NAD+): ACP_3483.

[Modules complete in this genome]
beta-Oxidation, acyl-CoA synthesis (M00086)
